Isoprenoid biosynthesis in Pseudalkalibacillus hwajinpoensis KcN21-2

Genome GCF_020524205.2 (Bacilli); 12 of 18 orthologous groups present.

- GpsA, Glycerol-3-phosphate dehydrogenase (COG0240; EC 1.1.1.94): LC071_RS02635 (WP_306109353.1, 351 aa)
- DAK1, Dihydroxyacetone kinase (COG2376; EC 2.7.1.29;EC 2.7.1.121): LC071_RS16410 (WP_226616292.1, 332 aa), LC071_RS16415 (WP_226616291.1, 206 aa)
- GldA, Glycerol dehydrogenase (COG0371; EC 1.1.1.6): LC071_RS01080 (WP_226613177.1, 349 aa), LC071_RS08905 (WP_226615400.1, 364 aa)
- Idi, Isopentenyldiphosphate isomerase (COG1443; EC 5.3.3.2): LC071_RS03305 (WP_226614051.1, 215 aa)
- LldD, Isopentenyl-diphosphate delta-isomerase (COG1304; EC 5.3.3.2): LC071_RS00615 (WP_226613046.1, 347 aa), LC071_RS01035 (WP_226613166.1, 389 aa), LC071_RS08910 (WP_226615489.1, 367 aa)
- Dxr, 1-deoxy-D-xylulose 5-phosphate reductoisomerase (COG0743; EC 1.1.1.267): LC071_RS22010 (WP_226612831.1, 382 aa)
- IspA, Geranylgeranyl pyrophosphate synthase (COG0142; EC 2.5.1.10): LC071_RS02585 (WP_226613773.1, 322 aa), LC071_RS03580 (WP_226614143.1, 293 aa)
- IspD, 2-C-methyl-D-erythritol 4-phosphate cytidylyltransferase (COG1211; EC 2.7.7.60): LC071_RS12440 (WP_306109006.1, 230 aa)
- IspE, 4-diphosphocytidyl-2-C-methyl-D-erythritol 2-phosphate synthase (COG1947; EC 2.7.1.148): LC071_RS12140 (WP_306108995.1, 289 aa)
- IspF, 2-C-methyl-D-erythritol 2,4-cyclodiphosphate synthase (COG0245; EC 4.6.1.12): LC071_RS12445 (WP_226616804.1, 157 aa)
- IspG, 4-hydroxy-3-methylbut-2-enyl diphosphate synthase IspG/GcpE (COG0821; EC 1.17.7.1;EC 1.17.7.3): LC071_RS04140 (WP_194219537.1, 372 aa)
- IspH, 4-Hydroxy-3-methylbut-2-enyl diphosphate reductase IspH (COG0761; EC 1.17.7.4): LC071_RS04200 (WP_226614345.1, 314 aa)
Not found in this genome: GlpA (COG0578), PksG (COG3425), HMG1 (COG1257), ERG12 (COG1577), ERG8 (COG3890), MVD1 (COG3407)
